DTTP biosynthesis in Filibacter tadaridae

Class: Pyrimidine metabolism. Proteins placed by automatic annotation (unreviewed entries).

Member: thymidylate synthase (EC 2.1.1.45). Genes: thyA (FILTAD_01952, A0A3P5X4B9)
  dUMP + (6R)-5,10-methylene-5,6,7,8-tetrahydrofolate = 7,8-dihydrofolate + dTMP [RHEA:12104]
